Organism: Pacificispira spongiicola. Proteins placed by automatic annotation (unreviewed entries).

Member: L-erythrulose-1-phosphate isomerase (EC 5.3.1.33). Genes: tpiA (HH303_05950, A0A7Y0DYN1)
  L-erythrulose 1-phosphate = D-erythrulose 4-phosphate [RHEA:49588]

Pathway: erythritol degradation (carbohydrate metabolism) in Pacificispira spongiicola.
